Pathway: Arachidonic acid metabolism - Huiozyma naganishii
KEGG pathway kng00590
Organism: Huiozyma naganishii (Eukaryotes > Fungi > Ascomycetes > Saccharomycetes)
The steps and any description are KEGG's general ones. This genome's genes are matched to them by orthology.
Class: Metabolism > Lipid metabolism

[Reactions]
  Phosphatidylcholine <=> Arachidonate. Phosphatidylcholine + H2O <=> 1-Acyl-sn-glycero-3-phosphocholine + Arachidonate (R01317, EC 3.1.1.4). Catalysed by TAG lipase / steryl ester hydrolase / phospholipase A2 / LPA acyltransferase: KNAG0C06530 (KNAG_0C06530), KNAG0L02020 (KNAG_0L02020).
  Leukotriene A4 => Leukotriene B4. Leukotriene A4 + H2O <=> Leukotriene B4 (R03057, EC 3.3.2.6). Catalysed by leukotriene-A4 hydrolase: KNAG0H02150 (KNAG_0H02150).
